RNA biosynthesis > RNA polymerase II-dependent transcription > transcription initiation > TFIIf basal transcription factor heterodimer
Ananas comosus, MapMan bin assignment (PLAZA 5.0)

Identifier: 15.3.3.4
Parent bin: RNA biosynthesis > RNA polymerase II-dependent transcription > transcription initiation
Child terms with annotated genes: RNA biosynthesis > RNA polymerase II-dependent transcription > transcription initiation > TFIIf basal transcription factor heterodimer > subunit alpha (1); RNA biosynthesis > RNA polymerase II-dependent transcription > transcription initiation > TFIIf basal transcription factor heterodimer > subunit beta (1)

RNA biosynthesis > RNA polymerase II-dependent transcription > transcription initiation > TFIIf basal transcription factor heterodimer > subunit alpha (1):
Aco015318

RNA biosynthesis > RNA polymerase II-dependent transcription > transcription initiation > TFIIf basal transcription factor heterodimer > subunit beta (1):
LOC109711033
